Organism: Methylobacter tundripaludum SV96. Proteins placed by automatic annotation (unreviewed entries).

Other members. Genes: Mettu_0250 (G3IU03), Mettu_0567 (G3IVP7)

Pathway: trehalose biosynthesis (glycan biosynthesis) in Methylobacter tundripaludum SV96.
